Pathway: Non-homologous end-joining - Pandoraea sputorum
KEGG pathway pspu03450
Organism: Pandoraea sputorum (Prokaryotes > Bacteria > Betaproteobacteria > Pandoraea)
Derived from the reference map by orthology, which does not show that the pathway is active here.
Only part of this genome's gene assignments is listed here.
Class: Genetic Information Processing > Replication and repair

Genes
- NA29_07550: DNA end-binding protein Ku [K10979]
